Pathway: Benzoate degradation - Brucella ceti TE28753-12
KEGG pathway bcee00362
Organism: Brucella ceti TE28753-12 (Prokaryotes > Bacteria > Alphaproteobacteria > Brucella)
Projected from a reference pathway through KEGG orthologs, so not all of it need apply to this organism.
Only part of this genome's gene assignments is listed here.
Class: Metabolism > Xenobiotics biodegradation and metabolism

## Reactions
  2-Oxo-2,3-dihydrofuran-5-acetate => 3-Oxoadipate. 2-Oxo-2,3-dihydrofuran-5-acetate + H2O <=> 3-Oxoadipate (R02991, EC 3.1.1.24). Catalysed by 3-oxoadipate enol-lactonase: V568_200708.
  Cyclohexane-1-carboxylate => trans-4-Hydroxycyclohexanecarboxylate. Cyclohexane-1-carboxylate + 2 Reduced ferredoxin + Oxygen + 2 H+ <=> trans-4-Hydroxycyclohexanecarboxylate + 2 Oxidized ferredoxin + H2O (R13327, EC 1.14.15.40). Catalysed by 3-phenylpropionate/trans-cinnamate dioxygenase ferredoxin reductase component: V568_200615.
  Catechol => 2-Hydroxymuconate semialdehyde. Catechol + Oxygen <=> 2-Hydroxymuconate semialdehyde (R00816, EC 1.13.11.2). Catalysed by catechol 2,3-dioxygenase: V568_101266.
  3-Oxoadipate => 3-Oxoadipyl-CoA. Succinyl-CoA + 3-Oxoadipate <=> Succinate + 3-Oxoadipyl-CoA (R02990, EC 2.8.3.6). Catalysed by 3-oxoadipate CoA-transferase, alpha subunit: V568_200713; 3-oxoadipate CoA-transferase, beta subunit: V568_200714.
  3,4-Dihydroxybenzoate => 3-Carboxy-cis,cis-muconate. 3,4-Dihydroxybenzoate + Oxygen <=> 3-Carboxy-cis,cis-muconate (R01631, EC 1.13.11.3). Catalysed by protocatechuate 3,4-dioxygenase, alpha subunit: V568_200705.
  2-Carboxy-2,5-dihydro-5-oxofuran-2-acetate <=> 2-Oxo-2,3-dihydrofuran-5-acetate. 2-Carboxy-2,5-dihydro-5-oxofuran-2-acetate <=> 2-Oxo-2,3-dihydrofuran-5-acetate + CO2 (R03470, EC 4.1.1.44). Catalysed by 4-carboxymuconolactone decarboxylase: V568_200707.
  4-Hydroxybenzoate <=> 3,4-Dihydroxybenzoate. 4-Hydroxybenzoate + Oxygen + NADPH + H+ <=> 3,4-Dihydroxybenzoate + NADP+ + H2O (R01298, EC 1.14.13.2). Catalysed by p-hydroxybenzoate 3-monooxygenase: pobA (V568_200710).
  Glutaryl-CoA => Crotonoyl-CoA. Glutaryl-CoA + Electron-transferring flavoprotein <=> Crotonoyl-CoA + Reduced electron-transferring flavoprotein + CO2 (R02488, EC 1.3.8.6). Catalysed by glutaryl-CoA dehydrogenase: V568_101001.
  Crotonoyl-CoA => (S)-3-Hydroxybutanoyl-CoA. (S)-3-Hydroxybutanoyl-CoA <=> Crotonoyl-CoA + H2O (R03026, EC 4.2.1.17). Catalysed by enoyl-CoA hydratase: V568_102214, V568_201146.
  (S)-3-Hydroxybutanoyl-CoA => Acetoacetyl-CoA. (S)-3-Hydroxybutanoyl-CoA + NADP+ <=> Acetoacetyl-CoA + NADPH + H+ (R01976, EC 1.1.1.157). Catalysed by 3-hydroxybutyryl-CoA dehydrogenase: V568_100103, V568_200235, V568_201145.
  Acetoacetyl-CoA => Acetyl-CoA. 2 Acetyl-CoA <=> CoA + Acetoacetyl-CoA (R00238, EC 2.3.1.9). Catalysed by acetyl-CoA C-acetyltransferase: V568_100295, V568_200556, V568_200916.
  3-Sulfocatechol => 2-Hydroxymuconate. 3-Sulfocatechol + Oxygen + H2O <=> 2-Hydroxymuconate + Sulfite (R07795, EC 1.13.11.2). Catalysed by catechol 2,3-dioxygenase: V568_101266.
